MapMan bin: Chromatin organisation > nucleosome remodeling > SWI/SNF chromatin remodeling complexes > plant-specific components > component DSSP-related
Species: Hordeum vulgare
Database: MapMan bin assignment (PLAZA 5.0)
Identifier: 12.4.1.3.3
Parent bin: Chromatin organisation > nucleosome remodeling > SWI/SNF chromatin remodeling complexes > plant-specific components

Genes assigned to this bin (2):
- Horvu_MOREX_5H01G571700
- Horvu_MOREX_4H01G387100
